Regulation of gap junction activity

Organism: Canis familiaris
Source: Reactome R-CFA-191650

Inferred computationally, by protein orthology, from the curated human pathway; names of forms and residue numbers follow that pathway's proteins.

References, PMID: 14638725, 12807735, 10085299, 15492000, 11124251

Parent pathway: Gap junction trafficking and regulation

Steps in order:

(1) c-src associates with Cx43 in gap junctions
Inputs: 12 SRC-2 [cytosol] + Cx43 :ZO-1 gap junction [plasma membrane]
Outputs: Cx43:ZO-1:c-src gap junction [plasma membrane]
Where:
  Cx43 :ZO-1 gap junction = complex of 2 6xGJA1:6xTJP1 hemi-channel
  6xGJA1:6xTJP1 hemi-channel = complex of 6 TJP1(1-1748), 6 GJA1
  Cx43:ZO-1:c-src gap junction = complex of 2 Cx43:ZO-1:c-src hemi-channel
  Cx43:ZO-1:c-src hemi-channel = complex of 6xGJA1:6xTJP1 hemi-channel, 6 SRC-1
References, PMID: 11124251, 15998870
Followed by: step 2

(2) Phosphorylation of Cx43 by c-src
Inputs: Cx43:ZO-1:c-src gap junction [plasma membrane] + 12 ATP [cytosol]
Outputs: phospho-Y265 Cx43:ZO-1 gap junction [plasma membrane] + 12 ADP [cytosol]
Enzyme or catalyst: Cx43:ZO-1:c-src gap junction [plasma membrane], protein tyrosine kinase activity (active unit: SRC-1) (EC 2.7.10.2)
Where:
  phospho-Y265 Cx43:ZO-1 gap junction = complex of 12 SRC-1, 2 phospho-Y265 Cx43:ZO-1:c-src hemi-channel
  phospho-Y265 Cx43:ZO-1:c-src hemi-channel = complex of 6 TJP1(1-1748), 6 phospho-CXNK1 (GJA1)
  phospho-CXNK1 (GJA1): with O4'-phospho-L-tyrosine at 265
References, PMID: 12506110
Followed by: step 3

(3) Closure of gap junction
Inputs: c-src-associated Cx43 junctional channel
Outputs: c-src-associated Cx43 junctional channel
Compartment: plasma membrane
Where:
  c-src-associated Cx43 junctional channel = complex of 2 c-src associated cx43 hemi-channel
  c-src associated cx43 hemi-channel = complex of 6 SRC-1, 6 phospho-CXNK1 (GJA1)
References, PMID: 12907686

Genes (3): GJA1, SRC, TJP1